Organism: Elaeis guineensis
Source: MapMan bin assignment (PLAZA 5.0)

Genes assigned to this bin (1):
- p5.00_sc00210_p0031

MapMan bin: Cytoskeleton organisation > nuclear dynamics > nuclear movement > SUN-WIP cytoskeleton-nucleoskeleton-linker complex > inner nuclear envelope component Cter-SUN
Identifier: 20.4.2.1.1
Parent bin: Cytoskeleton organisation > nuclear dynamics > nuclear movement > SUN-WIP cytoskeleton-nucleoskeleton-linker complex
